A KEGG organism pathway
Organism: Paracoccus tegillarcae (Prokaryotes > Bacteria > Alphaproteobacteria > Paracoccus)
Projected from a reference pathway through KEGG orthologs, so not all of it need apply to this organism.

Reaction sequence 1:
Step 1: L-Aspartate => Iminoaspartate. L-Aspartate + Oxygen <=> Iminoaspartate + Hydrogen peroxide (R00481, EC 1.4.3.16). Catalysed by L-aspartate oxidase: CUV01_12375. Alternatively: L-Aspartate + NAD+ <=> Iminoaspartate + NADH + H+ (R07410, EC 1.4.1.21). Catalysed by aspartate dehydrogenase: CUV01_02420. Alternatively: L-Aspartate + NADP+ <=> Iminoaspartate + NADPH + H+ (R07407, EC 1.4.1.21). Catalysed by aspartate dehydrogenase: CUV01_02420.
Step 2: Iminoaspartate => Quinolinate. Quinolinate + 2 H2O + Orthophosphate <=> Iminoaspartate + Glycerone phosphate (R04292, EC 2.5.1.72). Catalysed by quinolinate synthase: CUV01_12380.
Step 3: Quinolinate => Nicotinate D-ribonucleotide. Nicotinate D-ribonucleotide + Diphosphate + CO2 <=> Quinolinate + 5-Phospho-alpha-D-ribose 1-diphosphate (R03348, EC 2.4.2.19). Catalysed by nicotinate-nucleotide pyrophosphorylase (carboxylating): CUV01_12370.
Step 4: Nicotinate D-ribonucleotide <=> Deamino-NAD+. ATP + Nicotinate D-ribonucleotide <=> Diphosphate + Deamino-NAD+ (R03005, EC 2.7.7.18). Catalysed by nicotinate-nucleotide adenylyltransferase: CUV01_12695.
Step 5: Deamino-NAD+ => NAD+. ATP + Deamino-NAD+ + Ammonia <=> AMP + Diphosphate + NAD+ (R00189, EC 6.3.1.5). Catalysed by NAD+ synthase: CUV01_05340.

Further reactions:
- Maleic acid <=> Fumarate (R01087, EC 5.2.1.1). Catalysed by maleate isomerase: CUV01_01780.
- Succinate semialdehyde => Succinate. Succinate semialdehyde + NAD+ + H2O <=> Succinate + NADH + H+ (R00713, EC 1.2.1.16). Catalysed by succinate-semialdehyde dehydrogenase / glutarate-semialdehyde dehydrogenase: CUV01_02410, gabD (CUV01_08510).
- Succinate semialdehyde => Succinate. Succinate semialdehyde + NADP+ + H2O <=> Succinate + NADPH + H+ (R00714, EC 1.2.1.16, 1.2.1.79). Catalysed by succinate-semialdehyde dehydrogenase / glutarate-semialdehyde dehydrogenase: CUV01_02410, gabD.
- Nicotinate D-ribonucleotide <=> Nicotinate. Nicotinate D-ribonucleotide + Diphosphate + ADP + Orthophosphate <=> Nicotinate + 5-Phospho-alpha-D-ribose 1-diphosphate + ATP + H2O + H+ (R01724, EC 6.3.4.21). Catalysed by nicotinate phosphoribosyltransferase: pncB (CUV01_04255).
- Nicotinate D-ribonucleotide => Nicotinate D-ribonucleoside. Nicotinate D-ribonucleotide + H2O <=> Nicotinate D-ribonucleoside + Orthophosphate (R03346, EC 3.1.3.5). Catalysed by 5'/3'-nucleotidase: CUV01_03380; 5'-nucleotidase / UDP-sugar diphosphatase: CUV01_12900.
- Nicotinate D-ribonucleoside <=> Nicotinate. Nicotinate D-ribonucleoside + Orthophosphate <=> Nicotinate + alpha-D-Ribose 1-phosphate + H+ (R02295, EC 2.4.2.1). Catalysed by purine-nucleoside phosphorylase: CUV01_02705.
- Deamino-NAD+ => Nicotinate D-ribonucleotide. Deamino-NAD+ + H2O <=> AMP + Nicotinate D-ribonucleotide (R03004, EC 3.6.1.22, 3.6.1.9). Catalysed by NAD+ diphosphatase: CUV01_10980; nucleoside triphosphate diphosphatase: CUV01_08170.
- Nicotinamide => Nicotinate. Nicotinamide + H2O <=> Nicotinate + Ammonia (R01268, EC 3.5.1.19). Catalysed by nicotinamidase/pyrazinamidase: CUV01_04250.
- NAD+ => Nicotinamide D-ribonucleotide. NAD+ + H2O <=> AMP + Nicotinamide D-ribonucleotide (R00103, EC 3.6.1.22, 3.6.1.9). Catalysed by NAD+ diphosphatase: CUV01_10980; nucleoside triphosphate diphosphatase: CUV01_08170.
- Nicotinamide D-ribonucleotide <=> NAD+. ATP + Nicotinamide D-ribonucleotide <=> Diphosphate + NAD+ (R00137, EC 2.7.7.18). Catalysed by nicotinate-nucleotide adenylyltransferase: CUV01_12695.
- NAD+ => NADP+. ATP + NAD+ <=> ADP + NADP+ (R00104, EC 2.7.1.23). Catalysed by NAD+ kinase: CUV01_14830.
- NAD+ => Nicotinamide. NAD+ + Histone N6-acetyl-L-lysine + H2O <=> Nicotinamide + Histone-L-lysine + O-Acetyl-ADP-ribose + H+ (R10633, EC 2.3.1.286). Catalysed by NAD-dependent protein deacetylase/lipoamidase: CUV01_18250.
- NAD+ => Nicotinamide. NAD+ + Protein N6-acetyl-L-lysine + H2O <=> Nicotinamide + Protein lysine + O-Acetyl-ADP-ribose + H+ (R10634, EC 2.3.1.286). Catalysed by NAD-dependent protein deacetylase/lipoamidase: CUV01_18250.
- NAD+ <=> NADP+. NADPH + NAD+ + H+ <=> NADP+ + NADH + H+ (R13176, EC 7.1.1.1). Catalysed by proton-translocating NAD(P)+ transhydrogenase subunit alpha: CUV01_16495; proton-translocating NAD(P)+ transhydrogenase subunit beta: pntB (CUV01_16490).
- Nicotinamide D-ribonucleotide => Nicotinate D-ribonucleotide. Nicotinamide D-ribonucleotide + H2O <=> Nicotinate D-ribonucleotide + Ammonia (R02322, EC 3.5.1.42). Catalysed by nicotinamide-nucleotide amidase: CUV01_15110.
- Nicotinamide D-ribonucleotide => Nicotinamide-beta-riboside. Nicotinamide D-ribonucleotide + H2O <=> Nicotinamide-beta-riboside + Orthophosphate (R02323, EC 3.1.3.5). Catalysed by 5'/3'-nucleotidase: CUV01_03380; 5'-nucleotidase / UDP-sugar diphosphatase: CUV01_12900.
- Nicotinamide-beta-riboside <=> Nicotinamide. Nicotinamide-beta-riboside + Orthophosphate <=> Nicotinamide + alpha-D-Ribose 1-phosphate (R02294, EC 2.4.2.1). Catalysed by purine-nucleoside phosphorylase: CUV01_02705.

The pathway described above: Nicotinate and nicotinamide metabolism - Paracoccus tegillarcae
KEGG pathway paro00760
Class: Metabolism > Metabolism of cofactors and vitamins

Modules complete in this genome:
- NAD biosynthesis, aspartate => quinolinate => NAD (M00115)
